One subsystem of AGORA2 Paraburkholderia sediminicola LMG 24238, a genome-scale metabolic model of Paraburkholderia sediminicola LMG 24238, version 2.01: 17 reactions and 10 genes.
Reactions are grouped by the subsystem they have in other AGORA2 strains.

- 2-Octaprenyl-3-methyl-6-methoxy-1,4-benzoquinone + NADPH + O2 → H2O + NADP+ + 2-Octaprenyl-3-methyl-5-hydroxy-6-methoxy-1,4-benzoquinone in the cytoplasm. oxidoreductase (EC 1.14.13.-), encoded by BLT79_RS22850.
- S-Adenosyl-L-methionine + 2-Octaprenyl-3-methyl-5-hydroxy-6-methoxy-1,4-benzoquinone ⇌ S-Adenosyl-L-homocysteine + Ubiquinone-8 in the cytoplasm. 3-demethylubiquinone-9 3-o-methyltransferase (EC 2.1.1.64), encoded by BLT79_RS03020.
- S-Adenosyl-L-homocysteine + H+ + Menaquinone 7 → 2-Demethylmenaquinone 7 + S-Adenosyl-L-methionine in the cytoplasm. S-adenosylmethione:2-demthylmenaquinone methyltransferase (menaquinone 7), reversed (EC 2.1.1.163), no gene assigned.
- 2-Demethylmenaquinone 7 + CO2 + NADH + Diphosphate → 1,4-Dihydroxy-2-naphthoate + all-trans-Heptaprenyl diphosphate + NAD+ in the cytoplasm. 1,4-dihydroxy-2-naphthoate polyprenyltransferase (EC 2.5.1.74), no gene assigned.
- 1,4-Dihydroxy-2-naphthoate + H+ + all-trans-Octaprenyl diphosphate → 2-Demethylmenaquinol 8 + CO2 + Diphosphate in the cytoplasm. 1,4-dihydroxy-2-naphthoate octaprenyltransferase (EC 2.5.1.74), no gene assigned.
- 2-Demethylmenaquinol 8 + S-Adenosyl-L-methionine → S-Adenosyl-L-homocysteine + H+ + Menaquinol 8 in the cytoplasm. S-adenosylmethione:2-demthylmenaquinole methyltransferase (menaquinone 8) (EC 2.1.1.163), no gene assigned.
- 2-Octaprenyl-3-methyl-5-hydroxy-6-methoxy-1,4-benzoquinol + S-Adenosyl-L-methionine → S-Adenosyl-L-homocysteine + H+ + Ubiquinol-8 in the cytoplasm. 3-Dimethylubiquinonol 3-methyltransferase (EC 2.1.1.64), no gene assigned.
- 2-Octaprenyl-6-hydroxyphenol + S-Adenosyl-L-methionine → 2-Octaprenyl-6-methoxyphenol + S-Adenosyl-L-homocysteine + H+ in the cytoplasm. 2-octaprenyl-6-hydroxyphenol methylase (EC 2.1.1.222, 2.1.1.64), encoded by BLT79_RS03020.
- 2-Octaprenyl-6-methoxyphenol + O2 → 2-Octaprenyl-6-methoxy-1,4-benzoquinone + H2O in the cytoplasm. 2-octaprenyl-6-methoxyphenol hydroxylase (EC 1.14.13.-), encoded by BLT79_RS14005.
- 2-Octaprenyl-6-methoxyphenol + 2 ATP + 3 H2O + NAD+ → 2-Octaprenyl-6-methoxy-1,4-benzoquinol + 2 ADP + 3 H+ + NADH + 2 phosphate in the cytoplasm. 2-octaprenyl-6-methoxyphenol hydroxylase (anaerobic) (EC 1.14.13.-), no gene assigned.
- 2-Octaprenyl-6-methoxy-1,4-benzoquinol + S-Adenosyl-L-methionine → 2-Octaprenyl-3-methyl-6-methoxy- 1,4-benzoquinol + S-Adenosyl-L-homocysteine + H+ in the cytoplasm. 2-Octaprenyl-6-methoxy-benzoquinol methylase (EC 2.1.1.201), no gene assigned.
- 2-Octaprenyl-3-methyl-6-methoxy- 1,4-benzoquinol + 2 ATP + 3 H2O + NAD+ → 2-Octaprenyl-3-methyl-5-hydroxy-6-methoxy-1,4-benzoquinol + 2 ADP + 3 H+ + NADH + 2 phosphate in the cytoplasm. 2-Octaprenyl-3-methyl-6-methoxy-1,4-benzoquinol hydroxylase (anaerobic) (EC 1.14.13.-), no gene assigned.
- chorismate → 4-hydroxybenzoate + Pyruvate in the cytoplasm. Chorismate pyruvate lyase (EC 4.1.3.40), encoded by BLT79_RS10670.
- 4-hydroxybenzoate + all-trans-Octaprenyl diphosphate → 3-Octaprenyl-4-hydroxybenzoate + Diphosphate in the cytoplasm. Hydroxybenzoate octaprenyltransferase (EC 2.5.1.39), encoded by BLT79_RS08585 or BLT79_RS20405.
- 3-Octaprenyl-4-hydroxybenzoate + H+ → 2-Octaprenylphenol + CO2 in the cytoplasm. Octaprenyl-hydroxybenzoate decarboxylase (EC 4.1.1.-), encoded by BLT79_RS02485 or BLT79_RS22765.
- 2-Octaprenylphenol + H+ + NADPH + O2 → 2-Octaprenyl-6-hydroxyphenol + H2O + NADP+ in the cytoplasm. R04987 (EC 1.14.13.-), encoded by BLT79_RS17015 or BLT79_RS08900.
- 2-Octaprenylphenol + 2 ATP + 3 H2O + NAD+ → 2-Octaprenyl-6-hydroxyphenol + 2 ADP + 3 H+ + NADH + 2 phosphate in the cytoplasm. 2-Octaprenylphenol hydroxylase (anaerobic), no gene assigned.

Genes: BLT79_RS22850, BLT79_RS14005, BLT79_RS10670, BLT79_RS03020, BLT79_RS08585, BLT79_RS20405, BLT79_RS17015, BLT79_RS08900, BLT79_RS02485, BLT79_RS22765

Subsystem: Ubiquinone and other terpenoid-quinone biosynthesis